Pathway: Methane metabolism - Mycoplasmopsis gallinacea
KEGG pathway mgb00680
Organism: Mycoplasmopsis gallinacea (Prokaryotes > Bacteria > Mycoplasmatota > Mycoplasmopsis)
Projected from a reference pathway through KEGG orthologs, so not all of it need apply to this organism.
Only part of this genome's gene assignments is listed here.
Class: Metabolism > Energy metabolism

[Reactions]
- Glycine => L-Serine. 5,10-Methylenetetrahydrofolate + Glycine + H2O <=> Tetrahydrofolate + L-Serine (R00945, EC 2.1.2.1). Catalysed by glycine hydroxymethyltransferase: glyA (VO56_00990).
- L-Serine => 5,10-Methylenetetrahydromethanopterin. L-Serine + 5,6,7,8-Tetrahydromethanopterin <=> 5,10-Methylenetetrahydromethanopterin + Glycine + H2O (R09099, EC 2.1.2.1). Catalysed by glycine hydroxymethyltransferase: glyA.
